# C5-Branched dibasic acid metabolism - Pseudoalteromonas xiamenensis
KEGG pathway pxi00660
Organism: Pseudoalteromonas xiamenensis (Prokaryotes > Bacteria > other Gammaproteobacteria > Pseudoalteromonas)
Projected from a reference pathway through KEGG orthologs, so not all of it need apply to this organism.
Class: Metabolism > Carbohydrate metabolism

Isoleucine biosynthesis, pyruvate => 2-oxobutanoate (module M00535, partly present):
1) Pyruvate => (R)-2-Methylmalate. Reaction R07399. No gene is listed for this step.
2) (R)-2-Methylmalate <=> 2-Methylmaleate. (R)-2-Methylmalate <=> 2-Methylmaleate + H2O (R03896, EC 4.2.1.35). Catalysed by 3-isopropylmalate/(R)-2-methylmalate dehydratase large subunit: leuC (J5O05_10510); 3-isopropylmalate/(R)-2-methylmalate dehydratase small subunit: leuD (J5O05_10515).
3) 2-Methylmaleate <=> D-erythro-3-Methylmalate. 2-Methylmaleate + H2O <=> D-erythro-3-Methylmalate (R03898, EC 4.2.1.35). Catalysed by 3-isopropylmalate/(R)-2-methylmalate dehydratase large subunit: leuC; 3-isopropylmalate/(R)-2-methylmalate dehydratase small subunit: leuD.
4) D-erythro-3-Methylmalate <=> 2-Oxobutanoate. 2-Oxobutanoate + CO2 + NADH + H+ <=> D-erythro-3-Methylmalate + NAD+ (R00994, EC 1.1.1.85). Catalysed by 3-isopropylmalate dehydrogenase: leuB (J5O05_10505).

Further reactions:
Pyruvate => (S)-2-Acetolactate. (S)-2-Acetolactate + CO2 <=> 2 Pyruvate (R00226, EC 2.2.1.6). Catalysed by acetolactate synthase I/II/III large subunit: J5O05_12380, J5O05_20210; acetolactate synthase I/III small subunit: ilvN (J5O05_20205); acetolactate synthase II small subunit: ilvM (J5O05_12385).
Itaconate <=> Itaconyl-CoA. ATP + Itaconate + CoA <=> ADP + Orthophosphate + Itaconyl-CoA (R02404, EC 6.2.1.5). Catalysed by succinyl-CoA synthetase alpha subunit: sucD (J5O05_00600); succinyl-CoA synthetase beta subunit: sucC (J5O05_00595).
